Pathway: Biosynthesis of various other secondary metabolites - Methylobacterium sp. 4-46
KEGG pathway met00997
Organism: Methylobacterium sp. 4-46 (Prokaryotes > Bacteria > Alphaproteobacteria > Methylobacterium)
Projected from a reference pathway through KEGG orthologs, so not all of it need apply to this organism.
Class: Metabolism > Biosynthesis of other secondary metabolites

Reactions
  L-Lysine => N6-Hydroxy-L-lysine. L-Lysine + Oxygen + NADPH + H+ <=> N6-Hydroxy-L-lysine + NADP+ + H2O (R00448, EC 1.14.13.59). Catalysed by lysine N6-hydroxylase: M446_5059.
  N6-Hydroxy-L-lysine => N6-Acetyl-N6-hydroxy-L-lysine. Acetyl-CoA + N6-Hydroxy-L-lysine <=> CoA + N6-Acetyl-N6-hydroxy-L-lysine (R03168, EC 2.3.1.102). Catalysed by acetyl CoA:N6-hydroxylysine acetyl transferase: M446_5061.
  N6-Acetyl-N6-hydroxy-L-lysine => N2-Citryl-N6-acetyl-N6-hydroxy-L-lysine. Citrate + N6-Acetyl-N6-hydroxy-L-lysine + ATP <=> N2-Citryl-N6-acetyl-N6-hydroxy-L-lysine + AMP + Diphosphate (R10090, EC 6.3.2.38). Catalysed by N2-citryl-N6-acetyl-N6-hydroxylysine synthase: M446_5062.
  N2-Citryl-N6-acetyl-N6-hydroxy-L-lysine => Aerobactin. N2-Citryl-N6-acetyl-N6-hydroxy-L-lysine + N6-Acetyl-N6-hydroxy-L-lysine + ATP <=> Aerobactin + AMP + Diphosphate (R10091, EC 6.3.2.39). Catalysed by aerobactin synthase: M446_5060.
